Glutathione metabolism in Nocardioides iriomotensis

Class: Sulfur metabolism. Proteins placed by automatic annotation (unreviewed entries).

Member: gamma-glutamyltransferase (EC 2.3.2.2); glutathione gamma-glutamate hydrolase (EC 3.4.19.13). Genes: ggt (ETU37_10905, A0A4Q5IZY5)
  an N-terminal (5-L-glutamyl)-[peptide] + an alpha-amino acid = 5-L-glutamyl amino acid + an N-terminal L-alpha-aminoacyl-[peptide] [RHEA:23904]
  glutathione + H2O = L-cysteinylglycine + L-glutamate [RHEA:28807]
  an S-substituted glutathione + H2O = an S-substituted L-cysteinylglycine + L-glutamate [RHEA:59468]
